A KEGG organism pathway
Organism: Pseudofrankia inefficax (Prokaryotes > Bacteria > Actinomycetota > Pseudofrankia)
The steps and any description are KEGG's general ones. This genome's genes are matched to them by orthology.

## Reaction sequence 1
(1) alpha-D-Glucose => alpha-D-Glucose 6-phosphate. ATP + alpha-D-Glucose <=> ADP + alpha-D-Glucose 6-phosphate (R01786, EC 2.7.1.2). Catalysed by glucokinase: FraEuI1c_3026, FraEuI1c_1808, FraEuI1c_2586, FraEuI1c_0041, FraEuI1c_0990. Alternatively: Polyphosphate + alpha-D-Glucose <=> Polyphosphate + alpha-D-Glucose 6-phosphate (R02189, EC 2.7.1.63). Catalysed by polyphosphate glucokinase: FraEuI1c_1176.
(2) alpha-D-Glucose 6-phosphate <=> D-Fructose 6-phosphate (R13199, EC 5.3.1.9). Catalysed by glucose-6-phosphate isomerase: FraEuI1c_7134; glucose/mannose-6-phosphate isomerase: FraEuI1c_6059.
(3) D-Fructose 6-phosphate => D-Fructose 1,6-bisphosphate. ATP + D-Fructose 6-phosphate <=> ADP + D-Fructose 1,6-bisphosphate (R00756, EC 2.7.1.11). Catalysed by 6-phosphofructokinase 1: FraEuI1c_4705; ATP-dependent phosphofructokinase / diphosphate-dependent phosphofructokinase: FraEuI1c_1820.
(4) D-Fructose 1,6-bisphosphate <=> Glycerone phosphate + D-Glyceraldehyde 3-phosphate (R01068, EC 4.1.2.13). Catalysed by fructose-bisphosphate aldolase, class II: FraEuI1c_5586, FraEuI1c_0204.
(5) Glycerone phosphate <=> D-Glyceraldehyde 3-phosphate. D-Glyceraldehyde 3-phosphate <=> Glycerone phosphate (R01015, EC 5.3.1.1). Catalysed by triosephosphate isomerase (TIM): FraEuI1c_4877.
(6) D-Glyceraldehyde 3-phosphate <=> 3-Phospho-D-glyceroyl phosphate. D-Glyceraldehyde 3-phosphate + Orthophosphate + NAD+ <=> 3-Phospho-D-glyceroyl phosphate + NADH + H+ (R01061, EC 1.2.1.12). Catalysed by glyceraldehyde 3-phosphate dehydrogenase (phosphorylating): FraEuI1c_4879.
(7) 3-Phospho-D-glyceroyl phosphate <=> 3-Phospho-D-glycerate. ATP + 3-Phospho-D-glycerate <=> ADP + 3-Phospho-D-glyceroyl phosphate (R01512, EC 2.7.2.3). Catalysed by phosphoglycerate kinase: FraEuI1c_4878.
(8) 3-Phospho-D-glycerate <=> 2-Phospho-D-glycerate. 2-Phospho-D-glycerate <=> 3-Phospho-D-glycerate (R01518, EC 5.4.2.11). Catalysed by 2,3-bisphosphoglycerate-dependent phosphoglycerate mutase: FraEuI1c_6326.
(9) 2-Phospho-D-glycerate <=> Phosphoenolpyruvate. 2-Phospho-D-glycerate <=> Phosphoenolpyruvate + H2O (R00658, EC 4.2.1.11). Catalysed by enolase 1/2/3: FraEuI1c_0652.
(10) Phosphoenolpyruvate => Pyruvate. ATP + Pyruvate <=> ADP + Phosphoenolpyruvate (R00200, EC 2.7.1.40). Catalysed by pyruvate kinase: FraEuI1c_4833.

## Reaction sequence 2
(1) Oxaloacetate => Phosphoenolpyruvate. GTP + Oxaloacetate <=> GDP + Phosphoenolpyruvate + CO2 (R00431, EC 4.1.1.32). Catalysed by phosphoenolpyruvate carboxykinase (GTP): FraEuI1c_0673. Alternatively: ITP + Oxaloacetate <=> IDP + Phosphoenolpyruvate + CO2 (R00726, EC 4.1.1.32). Catalysed by phosphoenolpyruvate carboxykinase (GTP): FraEuI1c_0673.
(2) Phosphoenolpyruvate <=> 2-Phospho-D-glycerate. Reaction R00658 (FraEuI1c_0652), as in step 9 of reaction sequence 1.
(3) 2-Phospho-D-glycerate <=> 3-Phospho-D-glycerate. Reaction R01518 (FraEuI1c_6326), as in step 8 of reaction sequence 1.
(4) 3-Phospho-D-glycerate <=> 3-Phospho-D-glyceroyl phosphate. Reaction R01512 (FraEuI1c_4878), as in step 7 of reaction sequence 1.
(5) 3-Phospho-D-glyceroyl phosphate <=> D-Glyceraldehyde 3-phosphate. Reaction R01061 (FraEuI1c_4879), as in step 6 of reaction sequence 1.
(6) D-Glyceraldehyde 3-phosphate <=> Glycerone phosphate. Reaction R01015 (FraEuI1c_4877), as in step 5 of reaction sequence 1.
(7) Glycerone phosphate + D-Glyceraldehyde 3-phosphate <=> D-Fructose 1,6-bisphosphate. Reaction R01068 (FraEuI1c_5586, FraEuI1c_0204), as in step 4 of reaction sequence 1.
(8) D-Fructose 1,6-bisphosphate => D-Fructose 6-phosphate. D-Fructose 1,6-bisphosphate + H2O <=> D-Fructose 6-phosphate + Orthophosphate (R00762, EC 3.1.3.11). Catalysed by fructose-1,6-bisphosphatase II: FraEuI1c_0696.

## Reaction sequence 3
(1) Pyruvate + Thiamin diphosphate => 2-(alpha-Hydroxyethyl)thiamine diphosphate. Pyruvate + Thiamin diphosphate <=> 2-(alpha-Hydroxyethyl)thiamine diphosphate + CO2 (R00014, EC 1.2.4.1). Catalysed by pyruvate dehydrogenase E1 component: FraEuI1c_4813, FraEuI1c_5703, FraEuI1c_1846.
(2) 2-(alpha-Hydroxyethyl)thiamine diphosphate + Enzyme N6-(lipoyl)lysine <=> [Dihydrolipoyllysine-residue acetyltransferase] S-acetyldihydrolipoyllysine + Thiamin diphosphate (R03270, EC 1.2.4.1). Catalysed by pyruvate dehydrogenase E1 component: FraEuI1c_4813, FraEuI1c_5703, FraEuI1c_1846.
(3) [Dihydrolipoyllysine-residue acetyltransferase] S-acetyldihydrolipoyllysine <=> Acetyl-CoA + Enzyme N6-(dihydrolipoyl)lysine. Acetyl-CoA + Enzyme N6-(dihydrolipoyl)lysine <=> CoA + [Dihydrolipoyllysine-residue acetyltransferase] S-acetyldihydrolipoyllysine (R02569, EC 2.3.1.12). Catalysed by pyruvate dehydrogenase E2 component (dihydrolipoyllysine-residue acetyltransferase): FraEuI1c_1768.
- Alternative to steps 1-3: Pyruvate => Acetyl-CoA. Pyruvate + CoA + NAD+ <=> Acetyl-CoA + CO2 + NADH + H+ (R00209, EC 1.2.1.104). Catalysed by pyruvate dehydrogenase E1 component: FraEuI1c_4813, FraEuI1c_5703, FraEuI1c_1846; dihydrolipoyl dehydrogenase: FraEuI1c_1769; pyruvate dehydrogenase E2 component (dihydrolipoyllysine-residue acetyltransferase): FraEuI1c_1768. Alternatively: 2 Reduced ferredoxin + Acetyl-CoA + CO2 + 2 H+ <=> 2 Oxidized ferredoxin + Pyruvate + CoA (R01196, EC 1.2.7.11). Catalysed by 2-oxoglutarate/2-oxoacid ferredoxin oxidoreductase subunit alpha: FraEuI1c_6256; 2-oxoglutarate/2-oxoacid ferredoxin oxidoreductase subunit beta: FraEuI1c_6257.
(4) Enzyme N6-(dihydrolipoyl)lysine <=> Enzyme N6-(lipoyl)lysine. Enzyme N6-(dihydrolipoyl)lysine + NAD+ <=> Enzyme N6-(lipoyl)lysine + NADH + H+ (R07618, EC 1.8.1.4). Catalysed by dihydrolipoyl dehydrogenase: FraEuI1c_1769.

## Further reactions
- alpha-D-Glucose <=> beta-D-Glucose (R01602, EC 5.1.3.3). Catalysed by aldose 1-epimerase: FraEuI1c_5253.
- beta-D-Glucose => beta-D-Glucose 6-phosphate. ATP + beta-D-Glucose <=> ADP + beta-D-Glucose 6-phosphate (R01600, EC 2.7.1.2). Catalysed by glucokinase: FraEuI1c_3026, FraEuI1c_1808, FraEuI1c_2586, FraEuI1c_0041, FraEuI1c_0990.
- beta-D-Glucose => beta-D-Glucose 6-phosphate. Polyphosphate + beta-D-Glucose <=> Polyphosphate + beta-D-Glucose 6-phosphate (R02187, EC 2.7.1.63). Catalysed by polyphosphate glucokinase: FraEuI1c_1176.
- alpha-D-Glucose 6-phosphate <=> beta-D-Glucose 6-phosphate (R02739, EC 5.3.1.9). Catalysed by glucose-6-phosphate isomerase: FraEuI1c_7134; glucose/mannose-6-phosphate isomerase: FraEuI1c_6059.
- alpha-D-Glucose 6-phosphate <=> beta-D-Fructose 6-phosphate (R02740, EC 5.3.1.9). Catalysed by glucose-6-phosphate isomerase: FraEuI1c_7134; glucose/mannose-6-phosphate isomerase: FraEuI1c_6059.
- D-Fructose 6-phosphate <=> D-Fructose 1,6-bisphosphate. Diphosphate + D-Fructose 6-phosphate <=> Orthophosphate + D-Fructose 1,6-bisphosphate (R00764, EC 2.7.1.90). Catalysed by ATP-dependent phosphofructokinase / diphosphate-dependent phosphofructokinase: FraEuI1c_1820.
- Acetyl-CoA => Acetate. ATP + Acetate + CoA <=> ADP + Acetyl-CoA + Orthophosphate (R00229, EC 6.2.1.13). Catalysed by acetate---CoA ligase (ADP-forming): FraEuI1c_3221, FraEuI1c_5271.
- Acetate => Acetyl-CoA. ATP + Acetate + CoA <=> AMP + Diphosphate + Acetyl-CoA (R00235, EC 6.2.1.1). Catalysed by acetyl-CoA synthetase: FraEuI1c_4076, FraEuI1c_4121, FraEuI1c_0980, FraEuI1c_3580.
- Acetaldehyde <=> Acetate. Acetaldehyde + NAD+ + H2O <=> Acetate + NADH + H+ (R00710, EC 1.2.1.3). Catalysed by aldehyde dehydrogenase (NAD+): FraEuI1c_1410, FraEuI1c_4431, FraEuI1c_5500, FraEuI1c_5996, FraEuI1c_3390, FraEuI1c_3394, FraEuI1c_1455, FraEuI1c_3306, FraEuI1c_3854, FraEuI1c_4443, FraEuI1c_4134, FraEuI1c_4176, FraEuI1c_4311, FraEuI1c_4321, FraEuI1c_4365, FraEuI1c_2537, FraEuI1c_2845, FraEuI1c_2858, FraEuI1c_3977, FraEuI1c_3413, FraEuI1c_3320, FraEuI1c_3336, FraEuI1c_5102, FraEuI1c_5307, FraEuI1c_5483, FraEuI1c_5398, FraEuI1c_5418.
- Acetaldehyde <=> Acetate. Acetaldehyde + NADP+ + H2O <=> Acetate + NADPH + H+ (R00711, EC 1.2.1.-). Catalysed by aldehyde dehydrogenase: FraEuI1c_4957.
- Ethanol <=> Acetaldehyde. Ethanol + NADP+ <=> Acetaldehyde + NADPH + H+ (R00746, EC 1.1.1.2). Catalysed by alcohol dehydrogenase (NADP+): FraEuI1c_4612.
- Ethanol <=> Acetaldehyde. Ethanol + NAD+ <=> Acetaldehyde + NADH + H+ (R00754, EC 1.1.1.1). Catalysed by alcohol dehydrogenase: FraEuI1c_4356; S-(hydroxymethyl)glutathione dehydrogenase / alcohol dehydrogenase: FraEuI1c_5462, FraEuI1c_3326; alcohol dehydrogenase, propanol-preferring: FraEuI1c_5990, FraEuI1c_6870, FraEuI1c_1885.
- D-Glucose 1-phosphate <=> alpha-D-Glucose 6-phosphate (R00959, EC 5.4.2.2). Catalysed by phosphoglucomutase: FraEuI1c_1982.

This pathway is Glycolysis / Gluconeogenesis - Pseudofrankia inefficax.
KEGG pathway fri00010
Class: Metabolism > Carbohydrate metabolism

Glycolysis is the process of converting glucose into pyruvate and generating small amounts of ATP (energy) and NADH (reducing power). It is a central pathway that produces important precursor metabolites: six-carbon compounds of glucose-6P and fructose-6P and three-carbon compounds of glycerone-P, glyceraldehyde-3P, glycerate-3P, phosphoenolpyruvate, and pyruvate. Acetyl-CoA, another important precursor metabolite, is produced by oxidative decarboxylation of pyruvate. When the enzyme genes of this pathway are examined in completely sequenced genomes, the reaction steps of three-carbon compounds from glycerone-P to pyruvate form a conserved core module, which is found in almost all organisms and which sometimes contains operon structures in bacterial genomes. Gluconeogenesis is a synthesis pathway of glucose from noncarbohydrate precursors. It is essentially a reversal of glycolysis with minor variations of alternative paths.

## Modules complete in this genome
- Glycolysis, core module involving three-carbon compounds (M00002)
- Gluconeogenesis, oxaloacetate => fructose-6P (M00003)
- Glycolysis (Embden-Meyerhof pathway), glucose => pyruvate (M00001)
- Pyruvate oxidation, pyruvate => acetyl-CoA (M00307)
